Target: Ms4a18
Organism: Rattus norvegicus (translated from human by orthology)
Identifier: D3ZUX6

Regulation collected from pathway and interaction resources:
- A0A0G2JSI8 regulates transcription of Ms4a18 [HTRIdb; PMID 20610535]